Mucin type O-glycan biosynthesis - Gadus morhua (Atlantic cod)
KEGG pathway gmh00512
Organism: Gadus morhua (Atlantic cod) (Eukaryotes > Animals > Fishes > other Teleostei)
Projected from a reference pathway through KEGG orthologs, so not all of it need apply to this organism.
Class: Metabolism > Glycan biosynthesis and metabolism

O-glycan biosynthesis, mucin type core (module M00056, partly present)
1) [Protein]-L-serine + UDP-N-acetyl-D-galactosamine => Tn antigen. UDP-N-acetyl-D-galactosamine + [Protein]-L-serine <=> UDP + Tn antigen (R05907, EC 2.4.1.41). Catalysed by polypeptide N-acetylgalactosaminyltransferase: galnt3 (115533083), galnt5 (115533348), galnt13 (115533421), galnt14 (115534189), galnt15 (115535221), galnt4 (115535607), galnt12 (115535608), galnt11 (115537373), galnt7 (115540057), galnt16 (115544064), galnt9 (115545994), galnt10 (115547046), galnt6 (115549497), 115550817, 115550898, 115551136, 115551263, 115551264, 115551410, galnt1 (115553324), galnt2 (115558172), galnt18b (115558237), galnt17 (115560802).
2) Tn antigen => Thomsen-Friedenreich antigen. UDP-D-galactose + Tn antigen <=> UDP + Thomsen-Friedenreich antigen (R05908, EC 2.4.1.122). Catalysed by glycoprotein-N-acetylgalactosamine 3-beta-galactosyltransferase: c1galt1a (115536246), c1galt1la (115552102); C1GALT1-specific chaperone 1: c1galt1c1 (115552324).
3) Thomsen-Friedenreich antigen => (Gal)1 (GalNAc)1 (GlcNAc)1 (Ser/Thr)1. UDP-N-acetyl-D-glucosamine + Thomsen-Friedenreich antigen <=> UDP + G00025 (R05912, EC 2.4.1.102). Catalysed by beta-1,3-galactosyl-O-glycosyl-glycoprotein beta-1,6-N-acetylglucosaminyltransferase: 115536263, gcnt1 (115545295); beta-1,6-N-acetylglucosaminyltransferase 4: gcnt4a (115545627).
4) From the product of step 1: Tn antigen => (GalNAc)1 (GlcNAc)1 (Ser/Thr)1. Reaction R05909. No gene is listed for this step.
5) (GalNAc)1 (GlcNAc)1 (Ser/Thr)1 => (GalNAc)1 (GlcNAc)2 (Ser/Thr)1. Reaction R05915. No gene is listed for this step.
6) From the product of step 1: Tn antigen => (GalNAc)1 (GlcNAc)1 (Ser/Thr)1. UDP-N-acetyl-D-glucosamine + Tn antigen <=> UDP + G00031 (R05910, EC 2.4.1.102). Catalysed by beta-1,3-galactosyl-O-glycosyl-glycoprotein beta-1,6-N-acetylglucosaminyltransferase: 115536263, gcnt1.

Further reactions
  Tn antigen => Sialyl-Tn antigen. CMP-N-acetylneuraminate + Tn antigen <=> CMP + Sialyl-Tn antigen (R05911, EC 2.4.3.3). Catalysed by alpha-N-acetylgalactosaminide alpha-2,6-sialyltransferase (sialyltransferase 7A): 115531543.
  Thomsen-Friedenreich antigen => Sialyl T antigen. CMP-N-acetylneuraminate + Thomsen-Friedenreich antigen <=> CMP + Sialyl T antigen (R05913, EC 2.4.3.4). Catalysed by beta-galactoside alpha-2,3-sialyltransferase (sialyltransferase 4A): 115535967; beta-galactoside alpha-2,3-sialyltransferase (sialyltransferase 4B): st3gal2 (115550814).
  Sialyl T antigen => (Gal)1 (GalNAc)1 (Neu5Ac)2 (Ser/Thr)1. CMP-N-acetylneuraminate + Sialyl T antigen <=> CMP + G00027 (R05914, EC 2.4.3.3, 2.4.3.7). Catalysed by N-acetylgalactosaminide alpha-2,6-sialyltransferase (sialyltransferase 7C): st6galnac3 (115548880); N-acetylgalactosaminide alpha-2,6-sialyltransferase (sialyltransferase 7D): st6galnac4 (115532138); alpha-N-acetylgalactosaminide alpha-2,6-sialyltransferase (sialyltransferase 7A): 115531543; alpha-N-acetylgalactosaminide alpha-2,6-sialyltransferase (sialyltransferase 7B): 115530979.
  Thomsen-Friedenreich antigen => (Gal)1 (GalNAc)1 (Neu5Ac)1 (Ser/Thr)1. CMP-N-acetylneuraminate + Thomsen-Friedenreich antigen <=> CMP + G10794 (R12704, EC 2.4.3.3). Catalysed by alpha-N-acetylgalactosaminide alpha-2,6-sialyltransferase (sialyltransferase 7A): 115531543; alpha-N-acetylgalactosaminide alpha-2,6-sialyltransferase (sialyltransferase 7B): 115530979.
  (GalNAc)1 (GlcNAc)1 (Ser/Thr)1 => (Gal)1 (GalNAc)1 (GlcNAc)1 (Ser/Thr)1. UDP-D-galactose + G00031 <=> UDP + G00032 (R07628, EC 2.4.1.-). Catalysed by beta-1,4-galactosyltransferase 5: b4galt5 (115539874).
